Pathway: Proteasome - Monopterus albus (swamp eel)
KEGG pathway malb03050
Organism: Monopterus albus (swamp eel) (Eukaryotes > Animals > Fishes > other Teleostei)
The steps and any description are KEGG's general ones. This genome's genes are matched to them by orthology.
Class: Genetic Information Processing > Folding, sorting and degradation

The proteasome is a protein-destroying apparatus involved in many essential cellular functions, such as regulation of cell cycle, cell differentiation, signal transduction pathways, antigen processing for appropriate immune responses, stress signaling, inflammatory responses, and apoptosis. It is capable of degrading a variety of cellular proteins in a rapid and timely fashion and most substrate proteins are modified by ubiquitin before their degradation by the proteasome. The proteasome is a large protein complex consisting of a proteolytic core called the 20S particle and ancillary factors that regulate its activity in various ways. The most common form is the 26S proteasome containing one 20S core particle and two 19S regulatory particles that enable the proteasome to degrade ubiquitinated proteins by an ATP-dependent mechanism. Another form is the immunoproteasome containing two 11S regulatory particles, PA28 alpha and PA28 beta, which are induced by interferon gamma under the conditions of intensified immune response. Other regulatory particles include PA28 gamma and PA200. Although PA28 gamma also belongs to a family of activators of the 20S proteasome, it is localized within the nucleus and forms a homoheptamer. PA28 gamma has been implicated in the regulation of cell cycle progression and apoptosis. PA200 has been identified as a large nuclear protein that stimulates proteasomal hydrolysis of peptides.

Genes:
- psma1 (109956399): proteasome subunit alpha type-1 isoform X1 [K02725; EC 3.4.25.1]
- psma2a (109958508): proteasome subunit alpha type-2 [K02726; EC 3.4.25.1]
- psma3 (109951709): proteasome subunit alpha type-3 isoform X1 [K02727; EC 3.4.25.1]
- 109963380: proteasome subunit alpha type-4 [K02728; EC 3.4.25.1]
- psma4 (109972222): proteasome subunit alpha type-4-like [K02728; EC 3.4.25.1]
- psma5 (109956099): proteasome subunit alpha type-5 [K02729; EC 3.4.25.1]
- psma6l (109951222): proteasome subunit alpha type-6-like isoform X1 [K02730; EC 3.4.25.1]
- psma6b (109969836): proteasome subunit alpha type-6 [K02730; EC 3.4.25.1]
- psma6a (109972805): proteasome subunit alpha type-6 isoform X1 [K02730; EC 3.4.25.1]
- psma8 (109957669): proteasome subunit alpha type-7-like [K02731; EC 3.4.25.1]
- psmb1 (109954544): LOW QUALITY PROTEIN: proteasome subunit beta type-1 [K02732; EC 3.4.25.1]
- psmb2 (109958783): LOW QUALITY PROTEIN: proteasome subunit beta type-2 [K02734; EC 3.4.25.1]
- psmb3 (109956847): proteasome subunit beta type-3 [K02735; EC 3.4.25.1]
- psmb4 (109972551): proteasome subunit beta type-4 [K02736; EC 3.4.25.1]
- psmb5 (109962656): proteasome subunit beta type-5-like [K02737; EC 3.4.25.1]
- psmb6 (109952460): LOW QUALITY PROTEIN: proteasome subunit beta type-6 [K02738; EC 3.4.25.1]
- 109954172: proteasome subunit beta type-6-B like protein-like [K02738; EC 3.4.25.1]
- 109953656: proteasome subunit beta type-7-like [K02739; EC 3.4.25.1]
- psmb10 (109960805): proteasome subunit beta type-7-like [K02739; EC 3.4.25.1]
- 109954169: proteasome subunit beta type-9-like [K02741; EC 3.4.25.1]
- psmd2 (109952404): 26S proteasome regulatory subunit N1 [K03028]
- psmd14 (109966277): 26S proteasome regulatory subunit N11 [K03030]
- 109972194: 26S proteasome regulatory subunit N11 [K03030]
- psmd8 (109968463): 26S proteasome regulatory subunit N12 [K03031]
- psmd1 (109958261): 26S proteasome regulatory subunit N2 [K03032]
- psmd3 (109973451): 26S proteasome regulatory subunit N3 [K03033]
- psmd12 (109972009): 26S proteasome regulatory subunit N5 [K03035]
- psmd6 (109955919): 26S proteasome regulatory subunit N7 [K03037]
- psmd7 (109966675): 26S proteasome regulatory subunit N8 [K03038]
- psmd13 (109971562): 26S proteasome regulatory subunit N9 [K03039]
- psmc2 (109960863): 26S proteasome regulatory subunit T1 [K03061]
- psmc1b (109969799): 26S proteasome regulatory subunit T2 [K03062]
- psmc4 (109952199): 26S proteasome regulatory subunit T3 [K03063]
- psmc6 (109970949): 26S proteasome regulatory subunit T4 [K03064]
- psmc3 (109954541): 26S proteasome regulatory subunit T5 [K03065]
- psmc5 (109963094): 26S proteasome regulatory subunit T6 [K03066]
- 109970323: LOW QUALITY PROTEIN: proteasomal ubiquitin receptor ADRM1-like [K06691]
- psmd9 (109961569): 26S proteasome regulatory subunit N4 [K06693]
- psme1 (109953011): proteasome activator subunit 1 (PA28 alpha) [K06696]
- psme2 (109959962): proteasome activator subunit 2 (PA28 beta) [K06697]
- psme3 (109969559): proteasome activator subunit 3 (PA28 gamma) [K06698]
- psme4a (109961944): proteasome activator subunit 4 [K06699]
- psmf1 (109952619): proteasome inhibitor subunit 1 (PI31) [K06700]
- psmb11b (109962028): proteasome subunit beta type-11-like [K11598; EC 3.4.25.1]
- psmb11a (109962638): proteasome subunit beta type-11-like [K11598; EC 3.4.25.1]
- pomp (109954324): proteasome maturation protein [K11599]
